# Lipopolysaccharide biosynthesis - Raineyella fluvialis
KEGG pathway rain00540
Organism: Raineyella fluvialis (Prokaryotes > Bacteria > Actinomycetota > Raineyella)
The steps and any description are KEGG's general ones. This genome's genes are matched to them by orthology.
Class: Metabolism > Glycan biosynthesis and metabolism

Reactions
- Sedoheptulose 7-phosphate <=> D-glycero-beta-D-manno-Heptose 7-phosphate (R05645, EC 5.3.1.28). Catalysed by D-sedoheptulose 7-phosphate isomerase: Rai3103_14190.
- D-glycero-beta-D-manno-Heptose 7-phosphate => D-glycero-beta-D-manno-Heptose 1,7-bisphosphate. ATP + D-glycero-beta-D-manno-Heptose 7-phosphate <=> ADP + D-glycero-beta-D-manno-Heptose 1,7-bisphosphate (R05646, EC 2.7.1.167). Catalysed by D-beta-D-heptose 7-phosphate kinase / D-beta-D-heptose 1-phosphate adenosyltransferase: rfaE2 (Rai3103_14165).
- D-glycero-beta-D-manno-Heptose 1,7-bisphosphate => D-glycero-beta-D-manno-Heptose 1-phosphate. D-glycero-beta-D-manno-Heptose 1,7-bisphosphate + H2O <=> D-glycero-beta-D-manno-Heptose 1-phosphate + Orthophosphate (R05647, EC 3.1.3.82). Catalysed by D-glycero-D-manno-heptose 1,7-bisphosphate phosphatase: Rai3103_14210.
- D-glycero-beta-D-manno-Heptose 1-phosphate => ADP-D-glycero-beta-D-manno-heptose. ATP + D-glycero-beta-D-manno-Heptose 1-phosphate <=> Diphosphate + ADP-D-glycero-beta-D-manno-heptose (R05644, EC 2.7.7.70). Catalysed by D-beta-D-heptose 7-phosphate kinase / D-beta-D-heptose 1-phosphate adenosyltransferase: rfaE2.
- Sedoheptulose 7-phosphate <=> D-glycero-alpha-D-manno-Heptose 7-phosphate (R09769, EC 5.3.1.28). Catalysed by D-sedoheptulose 7-phosphate isomerase: Rai3103_14190.
- D-glycero-alpha-D-manno-Heptose 1,7-bisphosphate => D-glycero-alpha-D-manno-Heptose 1-phosphate. D-glycero-alpha-D-manno-Heptose 1,7-bisphosphate + H2O <=> D-glycero-alpha-D-manno-Heptose 1-phosphate + Orthophosphate (R09771, EC 3.1.3.83). Catalysed by D-glycero-D-manno-heptose 1,7-bisphosphate phosphatase: Rai3103_14210.
